Nitrogen metabolism in Cellulosilyticum lentocellum DSM 5427
Subsystem of AGORA2 Cellulosilyticum lentocellum DSM 5427, a genome-scale metabolic model of Cellulosilyticum lentocellum DSM 5427, version 2.01. It holds 3 reactions and 4 genes.

1. carbamate hydro-lyase, EC 4.2.1.104
   Cyanate + Water → Carbamate  (cytosol)
   Genes: g.2732.peg.255
   MetaNetX MNXR17227

2. carbamate hydro-lyase, EC 4.2.1.104
   Carbamate + 2 proton ⇌ Carbon dioxide + Ammonium  (cytosol)
   Genes: g.2732.peg.255
   MetaNetX MNXR81877

3. Nitrogenase, EC 1.19.6.1
   16 ATP + 8 Reduced ferredoxin + 16 Water + 2 Nitrogen → 16 ADP + 8 Oxidized ferredoxin + 2 Hydrogen + 12 proton + 4 Ammonium + 16 hydrogenphosphate  (cytosol)
   Genes: g.2732.peg.2070 or g.2732.peg.2054 or g.2732.peg.2196
   MetaNetX MNXR94074